L-arginine biosynthesis in secondary endosymbiont of Trabutina mannipara

Class: Amino-acid biosynthesis. Proteins placed by automatic annotation (unreviewed entries).

Sub-pathway: carbamoyl phosphate from bicarbonate
Step 1 of 1: carbamoyl-phosphate synthase (glutamine-hydrolyzing) (EC 6.3.5.5). Genes: carA (TRABTM_A_00730, A0A1C3L3T1)
  hydrogencarbonate + L-glutamine + 2 ATP + H2O = carbamoyl phosphate + L-glutamate + 2 ADP + phosphate + 2 H(+) [RHEA:18633]
  L-glutamine + H2O = L-glutamate + NH4(+) [RHEA:15889]
Step 1 of 1: carbamoyl-phosphate synthase (glutamine-hydrolyzing) (EC 6.3.5.5); carbamoyl-phosphate synthase (ammonia) (EC 6.3.4.16). Genes: carB (TRABTM_A_00720, A0A1C3L3T3)
  hydrogencarbonate + L-glutamine + 2 ATP + H2O = carbamoyl phosphate + L-glutamate + 2 ADP + phosphate + 2 H(+) [RHEA:18633]
  hydrogencarbonate + NH4(+) + 2 ATP = carbamoyl phosphate + 2 ADP + phosphate + 2 H(+) [RHEA:18029]
